NAD metabolism in Alistipes shahii ERR2221376
Subsystem of AGORA2 Alistipes shahii ERR2221376, a genome-scale metabolic model of Alistipes shahii ERR2221376, version 2.01. It holds 14 reactions and 10 genes.

1. L-aspartate oxidase, EC 1.4.3.16
   L-aspartate + H2O + O2 -> Hydrogen peroxide + Ammonium + Oxaloacetate  (cytosol)
   Genes: ERR2221376.contigs.RAST.CDS.2680

2. L-aspartate oxidase, EC 1.4.3.16
   L-aspartate + Fumarate -> H+ + Iminoaspartate + Succinate  (cytosol)

3. quinolinate synthase, EC 4.1.99.-
   Dihydroxyacetone phosphate + Iminoaspartate -> 2 H2O + phosphate + quinolinate(2-)  (cytosol)
   Genes: ERR2221376.contigs.RAST.CDS.2202

4. Nicotinate-Nucleotide Diphosphorylase (Carboxylating), EC 2.4.2.19
   2 H+ + 5-Phospho-alpha-D-ribose 1-diphosphate + quinolinate(2-) -> CO2 + Nicotinate D-ribonucleotide + Diphosphate  (cytosol)
   Genes: ERR2221376.contigs.RAST.CDS.3122

5. Nicotinate-Nucleotide Adenylyltransferase, EC 2.7.7.1, 2.7.7.18
   ATP + H+ + Nicotinate D-ribonucleotide -> Deamino-NAD+ + Diphosphate  (cytosol)
   Genes: ERR2221376.contigs.RAST.CDS.1243

6. NAD synthase (nh3), EC 6.3.1.5, 6.3.5.1
   ATP + Deamino-NAD+ + Ammonium -> AMP + H+ + NAD+ + Diphosphate  (cytosol)
   Genes: ERR2221376.contigs.RAST.CDS.480 or ERR2221376.contigs.RAST.CDS.3107

7. NAD Synthase (Glutamine-Hydrolysing), EC 6.3.5.1
   ATP + Deamino-NAD+ + L-glutamine + H2O -> AMP + L-glutamate + H+ + NAD+ + Diphosphate  (cytosol)
   Genes: ERR2221376.contigs.RAST.CDS.3107 or ERR2221376.contigs.RAST.CDS.480

8. Nicotinate-nucleotide dimethylbenzimidazole phosphoribosyltransferase, EC 2.4.2.21
   5,6-Dimethylbenzimidazole + Nicotinate D-ribonucleotide -> N1-(5-Phospho-alpha-D-ribosyl)-5,6-dimethylbenzimidazole + H+ + Nicotinate  (cytosol)

9. nucleotide phosphatase, EC 2.4.2.1
   H+ + Nicotinate + alpha-D-Ribose 1-phosphate <-> Nicotinate D-ribonucleoside + phosphate  (cytosol)
   Genes: ERR2221376.contigs.RAST.CDS.3527 or ERR2221376.contigs.RAST.CDS.1644

10. Nicotinate D-Ribonucleotide Phosphohydrolase, EC 3.1.3.-, 3.1.3.5
   H2O + Nicotinate D-ribonucleotide -> Nicotinate D-ribonucleoside + phosphate  (cytosol)
   Genes: ERR2221376.contigs.RAST.CDS.1484

11. L-aspartate oxidase, EC 1.4.3.16
   L-aspartate + O2 -> Hydrogen peroxide + H+ + Iminoaspartate  (cytosol)
   Genes: ERR2221376.contigs.RAST.CDS.2680

12. NAD Kinase, EC 2.7.1.23
   ATP + NAD+ -> ADP + H+ + NADP+  (cytosol)
   Genes: ERR2221376.contigs.RAST.CDS.968

13. NAD kinase (dTTP), EC 2.7.1.23
   dTTP + NAD+ -> dTDP + H+ + NADP+  (cytosol)
   Genes: ERR2221376.contigs.RAST.CDS.968

14. Purine-Nucleoside Phosphorylase, EC 2.4.2.-, 2.4.2.1
   phosphate + N-Ribosylnicotinamide <-> H+ + Nicotinamide + alpha-D-Ribose 1-phosphate  (cytosol)
   Genes: ERR2221376.contigs.RAST.CDS.1644 or ERR2221376.contigs.RAST.CDS.3527

Genes: ERR2221376.contigs.RAST.CDS.2680, ERR2221376.contigs.RAST.CDS.968, ERR2221376.contigs.RAST.CDS.480, ERR2221376.contigs.RAST.CDS.3107, ERR2221376.contigs.RAST.CDS.1243, ERR2221376.contigs.RAST.CDS.3122, ERR2221376.contigs.RAST.CDS.3527, ERR2221376.contigs.RAST.CDS.1644, ERR2221376.contigs.RAST.CDS.1484, ERR2221376.contigs.RAST.CDS.2202